Organism: Ensifer adhaerens Casida A, genome GCF_000697965.2 (Alphaproteobacteria); 6 of 11 orthologous groups of one pathway present.

- ThiC, 4-amino-2-methyl-5-hydroxymethylpyrimidine (HMP) synthase ThiC (COG0422; EC 4.1.99.17): FA04_RS26125 (WP_034805694.1, 607 aa)
  5-amino-1-(5-phospho-beta-D-ribosyl)imidazole + S-adenosyl-L-methionine = 4-amino-2-methyl-5-(phosphooxymethyl)pyrimidine + CO + 5'-deoxyadenosine + formate + L-methionine + 3 H(+)
- ThiD, Hydroxymethylpyrimidine/phosphomethylpyrimidine kinase (COG0351; EC 2.7.1.49;EC 2.7.4.7): FA04_RS24175 (WP_082936552.1, 291 aa)
  4-amino-5-hydroxymethyl-2-methylpyrimidine + ATP = 4-amino-2-methyl-5-(phosphooxymethyl)pyrimidine + ADP + H(+); 4-amino-2-methyl-5-(phosphooxymethyl)pyrimidine + ATP = 4-amino-2-methyl-5-(diphosphooxymethyl)pyrimidine + ADP
- ThiS, Sulfur carrier protein ThiS (COG2104): FA04_RS26760 (WP_034798454.1, 65 aa)
- ThiE, Thiamine monophosphate synthase (COG0352; EC 2.5.1.3): FA04_RS15095 (WP_034806128.1, 215 aa), FA04_RS26770 (WP_034798450.1, 201 aa)
  (1) 2-[(2R,5Z)-2-carboxy-4-methylthiazol-5(2H)-ylidene]ethyl phosphate + 4-amino-2-methyl-5-(diphosphooxymethyl)pyrimidine + 2 H(+) = thiamine phosphate + CO2 + diphosphate. (2) 2-(2-carboxy-4-methylthiazol-5-yl)ethyl phosphate + 4-amino-2-methyl-5-(diphosphooxymethyl)pyrimidine + 2 H(+) = thiamine phosphate + CO2 + diphosphate. (3) 4-methyl-5-(2-phosphooxyethyl)-thiazole + 4-amino-2-methyl-5-(diphosphooxymethyl)pyrimidine + H(+) = thiamine phosphate + diphosphate
- ThiG, Thiazole synthase ThiGH, ThiG subunit (COG2022; EC 2.8.1.10): FA04_RS26765 (WP_034798452.1, 257 aa)
  [ThiS sulfur-carrier protein]-C-terminal-Gly-aminoethanethioate + 2-iminoacetate + 1-deoxy-D-xylulose 5-phosphate = [ThiS sulfur-carrier protein]-C-terminal Gly-Gly + 2-[(2R,5Z)-2-carboxy-4-methylthiazol-5(2H)-ylidene]ethyl phosphate + 2 H2O + H(+)
- ThiN, Thiamine pyrophosphokinase (COG1564; EC 2.7.6.2): FA04_RS17265 (WP_034803166.1, 216 aa)
  thiamine + ATP = thiamine diphosphate + AMP + H(+)
Not found in this genome: ThiI (COG0301), ThiH (COG1060), ThiL (COG0611), ThiM (COG2145), ThiR (COG1992)

Pathway or system: Thiamine biosynthesis.
